One subsystem of Aeromonas_bestiarum_S19_bc19__testmultiplegenomes_RAST_fbamodel_SEED_model (TheMEMOLab/SalmonMicrobialGenomeAtlas_SMGA), a genome-scale metabolic model of Aeromonas bestiarum: 6 reactions and 10 genes.
The model file names no subsystems; reactions are grouped by the subsystem or pathway that their identifiers have in BiGG, VMH, KEGG or MetaCyc, so a group may be only a fragment of its pathway.

reaction | equation | compartment | EC | gene rule | PMID
ATP:D-glucose 6-phosphotransferase | ATP + D-Glucose ⇌ ADP + H+ + D-glucose-6-phosphate | cytosol_0 | 2.7.1.1, 2.7.1.2 | Aeromonas_bestiarum_S19_bc19__testmultiplegenomes.RAST.CDS.3106 | -
dTTP:alpha-D-glucose-1-phosphate thymidylyltransferase | Glucose-1-phosphate + TTP → PPi + dTDPglucose | cytosol_0 | 2.7.7.24 | Aeromonas_bestiarum_S19_bc19__testmultiplegenomes.RAST.CDS.3356 or Aeromonas_bestiarum_S19_bc19__testmultiplegenomes.RAST.CDS.3354 or Aeromonas_bestiarum_S19_bc19__testmultiplegenomes.RAST.CDS.3355 or Aeromonas_bestiarum_S19_bc19__testmultiplegenomes.RAST.CDS.3333 | -
dTDPglucose 4,6-hydro-lyase | dTDPglucose → H2O + dTDP-4-oxo-6-deoxy-D-glucose | cytosol_0 | 4.2.1.46 | Aeromonas_bestiarum_S19_bc19__testmultiplegenomes.RAST.CDS.3352 or Aeromonas_bestiarum_S19_bc19__testmultiplegenomes.RAST.CDS.3332 | -
dTDP-4-dehydro-6-deoxy-D-glucose 3,5-epimerase | dTDP-4-oxo-6-deoxy-D-glucose ⇌ dTDP-4-oxo-L-rhamnose | cytosol_0 | 5.1.3.13 | Aeromonas_bestiarum_S19_bc19__testmultiplegenomes.RAST.CDS.3357 | -
dTDP-6-deoxy-L-mannose:NADP+ 4-oxidoreductase | NADP + dTDP-rhamnose ⇌ NADPH + H+ + dTDP-4-oxo-L-rhamnose | cytosol_0 | 1.1.1.133 | Aeromonas_bestiarum_S19_bc19__testmultiplegenomes.RAST.CDS.3353 | -
1D myo Inositol 3 phosphate phosphohydrolase | H2O + Inositol 3-phosphate → Phosphate + L-Inositol | cytosol_0 | 3.1.3.25 | Aeromonas_bestiarum_S19_bc19__testmultiplegenomes.RAST.CDS.4 | -

Subsystem: Streptomycin biosynthesis